Ubiquinone biosynthesis in Halomonas alimentaria

Class: Cofactor biosynthesis. Proteins placed by automatic annotation (unreviewed entries).

Member: chorismate lyase (EC 4.1.3.40). Genes: ubiC (GRB96_09320, A0A7X4W7T9)
  chorismate = 4-hydroxybenzoate + pyruvate [RHEA:16505]
Member: 4-hydroxybenzoate polyprenyltransferase (EC 2.5.1.39). Genes: ubiA (GRB96_09325, A0A7X4W576)
  all-trans-octaprenyl diphosphate + 4-hydroxybenzoate = 4-hydroxy-3-(all-trans-octaprenyl)benzoate + diphosphate [RHEA:27782]
Member: 2-methoxy-6-polyprenyl-1,4-benzoquinol methylase (EC 2.1.1.201); demethylmenaquinone methyltransferase (EC 2.1.1.163). Genes: ubiE (GRB96_01245, A0A7X4W2C8)
  a 2-methoxy-6-(all-trans-polyprenyl)benzene-1,4-diol + S-adenosyl-L-methionine = a 5-methoxy-2-methyl-3-(all-trans-polyprenyl)benzene-1,4-diol + S-adenosyl-L-homocysteine + H(+) [RHEA:28286]
  a 2-demethylmenaquinol + S-adenosyl-L-methionine = a menaquinol + S-adenosyl-L-homocysteine + H(+) [RHEA:42640]
Member: 4-hydroxy-3-polyprenylbenzoate decarboxylase (EC 4.1.1.98). Genes: ubiD (GRB96_01170, A0A7X4W2B2)
  a 4-hydroxy-3-(all-trans-polyprenyl)benzoate + H(+) = a 2-(all-trans-polyprenyl)phenol + CO2 [RHEA:41680]
Member: 3-demethylubiquinol 3-O-methyltransferase (EC 2.1.1.64); 2-polyprenyl-6-hydroxyphenol methylase (EC 2.1.1.222). Genes: ubiG (GRB96_10855, A0A7X4W5S7)
  a 3-demethylubiquinol + S-adenosyl-L-methionine = a ubiquinol + S-adenosyl-L-homocysteine + H(+) [RHEA:44380]
  a 3-(all-trans-polyprenyl)benzene-1,2-diol + S-adenosyl-L-methionine = a 2-methoxy-6-(all-trans-polyprenyl)phenol + S-adenosyl-L-homocysteine + H(+) [RHEA:31411]
Other members. Genes: ubiB (GRB96_01235, A0A7X4W269), ubiJ (GRB96_01240, A0A7X4W2N7), ubiK (GRB96_08325, A0A7X4W4U9), ubiU (GRB96_08260, A0A7X4W538), GRB96_08485 (A0A7X4W566), GRB96_07735 (A0A7X4W686), ubiV (GRB96_08265, A0A7X4W6F3), ubiH (GRB96_08490, A0A7X4W6I3), ubiT (GRB96_08285, A0A7X5ANS6)
